Organism: Laceyella sacchari FBKL4.010, genome GCA_002893785.1 (Bacilli); 9 of 16 orthologous groups of one pathway present.

- RpoA, DNA-directed RNA polymerase, alpha subunit/40 kD subunit (COG0202): C1X05_01460 (AUS07658.1, 314 aa)
- RpoB, DNA-directed RNA polymerase, beta subunit/140 kD subunit (COG0085): C1X05_01275 (AUS07622.1, 1182 aa)
- RpoC, DNA-directed RNA polymerase, beta' subunit/160 kD subunit (COG0086): C1X05_01280 (AUS07623.1, 1204 aa)
- RpoD, DNA-directed RNA polymerase, sigma subunit (sigma70/sigma32) (COG0568): C1X05_05495 (AUS08337.1, 371 aa), C1X05_11885 (AUS09443.1, 374 aa)
- RpoE, DNA-directed RNA polymerase specialized sigma subunit, sigma24 family (COG1595): C1X05_01230 (AUS07613.1, 221 aa), C1X05_03785 (AUS10354.1, 168 aa), C1X05_04185 (AUS08101.1, 299 aa), C1X05_05255 (AUS08291.1, 299 aa), C1X05_12205 (AUS09503.1, 183 aa)
- RpoE, DNA-directed RNA polymerase, delta subunit (COG3343): C1X05_16335 (AUS10245.1, 158 aa)
- RpoN, DNA-directed RNA polymerase specialized sigma subunit, sigma54 homolog (COG1508): C1X05_15275 (AUS10053.1, 499 aa)
- RpoZ, DNA-directed RNA polymerase, subunit K/omega (COG1758): C1X05_11055 (AUS09303.1, 67 aa)
- FliA, DNA-directed RNA polymerase specialized sigma subunit (COG1191): C1X05_01765 (AUS07691.1, 261 aa), C1X05_13675 (AUS09763.1, 236 aa)
Not found in this genome: RpoEps (COG5503), RpoF (COG1460), RPB5 (COG2012), RPB7 (COG1095), RPB9 (COG1594), RPB11 (COG1761), RPC10 (COG1996)

Pathway or system: RNA polymerase.
